Organism: Heyndrickxia sporothermodurans. Proteins placed by automatic annotation (unreviewed entries).

Sub-pathway: 2-oxobutanoate from L-threonine
Step 1 of 1: threonine ammonia-lyase (EC 4.3.1.19). Genes: ilvA (B4102_0716, A0A150L9G7)
  L-threonine = 2-oxobutanoate + NH4(+) [RHEA:22108]

Sub-pathway: L-isoleucine from 2-oxobutanoate
Step 1 of 4: acetolactate synthase (EC 2.2.1.6). Genes: B4102_1783 (A0A150LGA2), B4102_1782 (A0A150LHE0)
  2 pyruvate + H(+) = (2S)-2-acetolactate + CO2 [RHEA:25249]
Step 2 of 4: ketol-acid reductoisomerase (NADP(+)) (EC 1.1.1.86); ketol-acid reductoisomerase [NAD(P)(+)] (EC 1.1.1.383). Genes: ilvC (B4102_1784, A0A150LG94)
  (2R)-2,3-dihydroxy-3-methylbutanoate + NADP(+) = (2S)-2-acetolactate + NADPH + H(+) [RHEA:22068]
  (2R,3R)-2,3-dihydroxy-3-methylpentanoate + NADP(+) = (S)-2-ethyl-2-hydroxy-3-oxobutanoate + NADPH + H(+) [RHEA:13493]
Step 3 of 4: dihydroxy-acid dehydratase (EC 4.2.1.9). Genes: ilvD (B4102_1781, A0A150LGJ4)
  (2R,3R)-2,3-dihydroxy-3-methylpentanoate = (S)-3-methyl-2-oxopentanoate + H2O [RHEA:27694]
  (2R)-2,3-dihydroxy-3-methylbutanoate = 3-methyl-2-oxobutanoate + H2O [RHEA:24809]
Step 4 of 4: branched-chain-amino-acid transaminase (EC 2.6.1.42). Genes: B4102_3367 (A0A150KTR0)
  L-leucine + 2-oxoglutarate = 4-methyl-2-oxopentanoate + L-glutamate [RHEA:18321]
  L-isoleucine + 2-oxoglutarate = (S)-3-methyl-2-oxopentanoate + L-glutamate [RHEA:24801]
  L-valine + 2-oxoglutarate = 3-methyl-2-oxobutanoate + L-glutamate [RHEA:24813]
Step 4 of 4: branched-chain-amino-acid transaminase (EC 2.6.1.42). Genes: ilvE (B4102_1780, A0A150LGF6)
  L-isoleucine + 2-oxoglutarate = (S)-3-methyl-2-oxopentanoate + L-glutamate [RHEA:24801]
  L-valine + 2-oxoglutarate = 3-methyl-2-oxobutanoate + L-glutamate [RHEA:24813]
  L-leucine + 2-oxoglutarate = 4-methyl-2-oxopentanoate + L-glutamate [RHEA:18321]

Pathway: L-isoleucine biosynthesis (amino-acid biosynthesis) in Heyndrickxia sporothermodurans.
